# Lipoic acid metabolism - Sphingomonas aliaeris
KEGG pathway sari00785
Organism: Sphingomonas aliaeris (Prokaryotes > Bacteria > Alphaproteobacteria > Sphingomonas)
Genes are placed on KEGG's reference pathway by orthology. The organism may not use every step.
Class: Metabolism > Metabolism of cofactors and vitamins

Pyruvate oxidation, pyruvate => acetyl-CoA (module M00307, complete in this genome)
1. Pyruvate + Thiamin diphosphate => 2-(alpha-Hydroxyethyl)thiamine diphosphate. Pyruvate + Thiamin diphosphate <=> 2-(alpha-Hydroxyethyl)thiamine diphosphate + CO2 (R00014, EC 1.2.4.1). Catalysed by pyruvate dehydrogenase E1 component subunit alpha: pdhA (H5J25_09805); pyruvate dehydrogenase E1 component subunit beta: H5J25_09800.
2. 2-(alpha-Hydroxyethyl)thiamine diphosphate + Enzyme N6-(lipoyl)lysine <=> [Dihydrolipoyllysine-residue acetyltransferase] S-acetyldihydrolipoyllysine + Thiamin diphosphate (R03270, EC 1.2.4.1). Catalysed by pyruvate dehydrogenase E1 component subunit alpha: pdhA; pyruvate dehydrogenase E1 component subunit beta: H5J25_09800.
3. [Dihydrolipoyllysine-residue acetyltransferase] S-acetyldihydrolipoyllysine => Acetyl-CoA + Enzyme N6-(dihydrolipoyl)lysine. Acetyl-CoA + Enzyme N6-(dihydrolipoyl)lysine <=> CoA + [Dihydrolipoyllysine-residue acetyltransferase] S-acetyldihydrolipoyllysine (R02569, EC 2.3.1.12). Catalysed by pyruvate dehydrogenase E2 component (dihydrolipoyllysine-residue acetyltransferase): H5J25_10820.
  Alternative to steps 1-3: Pyruvate => Acetyl-CoA. Pyruvate + CoA + NAD+ <=> Acetyl-CoA + CO2 + NADH + H+ (R00209, EC 1.2.1.104). Catalysed by pyruvate dehydrogenase E1 component subunit alpha: pdhA; pyruvate dehydrogenase E1 component subunit beta: H5J25_09800; dihydrolipoyl dehydrogenase: lpdA (H5J25_03675), lpdA (H5J25_10805); pyruvate dehydrogenase E2 component (dihydrolipoyllysine-residue acetyltransferase): H5J25_10820.
4. Enzyme N6-(dihydrolipoyl)lysine <=> Enzyme N6-(lipoyl)lysine. Enzyme N6-(dihydrolipoyl)lysine + NAD+ <=> Enzyme N6-(lipoyl)lysine + NADH + H+ (R07618, EC 1.8.1.4). Catalysed by dihydrolipoyl dehydrogenase: lpdA.

Lipoic acid biosynthesis, plants and bacteria, octanoyl-ACP => dihydrolipoyl-E2/H (module M00881, complete in this genome)
1. Octanoyl-[acp] => [Lipoyl-carrier protein E2]-N6-octanoyl-L-lysine. Octanoyl-[acp] + Lipoyl-carrier protein E2 <=> [Lipoyl-carrier protein E2]-N6-octanoyl-L-lysine + Acyl-carrier protein (R12427, EC 2.3.1.181). Catalysed by lipoyl(octanoyl) transferase: lipB (H5J25_05305).
2. [Lipoyl-carrier protein E2]-N6-octanoyl-L-lysine => Enzyme N6-(dihydrolipoyl)lysine. [Lipoyl-carrier protein E2]-N6-octanoyl-L-lysine + [Fe-S] cluster scaffold protein carrying a [4Fe-4S]2+ cluster + 2 S-Adenosyl-L-methionine + 2 Reduced [2Fe-2S] ferredoxin + 8 H+ <=> Enzyme N6-(dihydrolipoyl)lysine + [Fe-S] cluster scaffold protein + 2 Hydrogen sulfide + 4 Fe2+ + 2 L-Methionine + 2 5'-Deoxyadenosine + 2 Oxidized [2Fe-2S] ferredoxin (R12423, EC 2.8.1.8). Catalysed by lipoyl synthase: lipA (H5J25_09315).
3. From the substrate of step 1: Octanoyl-[acp] => [Glycine cleavage system H]-N6-octanoyl-L-lysine. Octanoyl-[acp] + Glycine cleavage system H <=> [Glycine cleavage system H]-N6-octanoyl-L-lysine + Acyl-carrier protein (R12428, EC 2.3.1.181). Catalysed by lipoyl(octanoyl) transferase: lipB.
4. [Glycine cleavage system H]-N6-octanoyl-L-lysine => Dihydrolipoylprotein. [Glycine cleavage system H]-N6-octanoyl-L-lysine + [Fe-S] cluster scaffold protein carrying a [4Fe-4S]2+ cluster + 2 S-Adenosyl-L-methionine + 2 Reduced [2Fe-2S] ferredoxin + 8 H+ <=> Dihydrolipoylprotein + [Fe-S] cluster scaffold protein + 2 Hydrogen sulfide + 4 Fe2+ + 2 L-Methionine + 2 5'-Deoxyadenosine + 2 Oxidized [2Fe-2S] ferredoxin (R12424, EC 2.8.1.8). Catalysed by lipoyl synthase: lipA.

Further reactions
  Glycine + Lipoylprotein <=> [Protein]-S8-aminomethyldihydrolipoyllysine + CO2 (R03425, EC 1.4.4.2). Catalysed by glycine cleavage system P protein (glycine dehydrogenase) subunit 1: gcvPA (H5J25_05530).
  Dihydrolipoylprotein <=> Lipoylprotein. Dihydrolipoylprotein + NAD+ <=> Lipoylprotein + NADH + H+ (R03815, EC 1.8.1.4). Catalysed by dihydrolipoyl dehydrogenase: lpdA.
  Links Thiamin diphosphate + 3-Methyl-2-oxobutanoic acid and 2-Methyl-1-hydroxypropyl-ThPP. 3-Methyl-2-oxobutanoic acid + Thiamin diphosphate <=> 2-Methyl-1-hydroxypropyl-ThPP + CO2 (R07599, EC 1.2.4.4). Catalysed by 2-oxoisovalerate dehydrogenase E1 component subunit alpha: H5J25_13055; 2-oxoisovalerate dehydrogenase E1 component subunit beta: H5J25_13060.
  Links 2-Methyl-1-hydroxypropyl-ThPP + Enzyme N6-(lipoyl)lysine and Thiamin diphosphate + [Dihydrolipoyllysine-residue (2-methylpropanoyl)transferase] S-(2-methylpropanoyl)dihydrolipoyllysine. 2-Methyl-1-hydroxypropyl-ThPP + Enzyme N6-(lipoyl)lysine <=> [Dihydrolipoyllysine-residue (2-methylpropanoyl)transferase] S-(2-methylpropanoyl)dihydrolipoyllysine + Thiamin diphosphate (R07600, EC 1.2.4.4). Catalysed by 2-oxoisovalerate dehydrogenase E1 component subunit alpha: H5J25_13055; 2-oxoisovalerate dehydrogenase E1 component subunit beta: H5J25_13060.
  Links Thiamin diphosphate + 4-Methyl-2-oxopentanoate and 3-Methyl-1-hydroxybutyl-ThPP. 4-Methyl-2-oxopentanoate + Thiamin diphosphate <=> 3-Methyl-1-hydroxybutyl-ThPP + CO2 (R07601, EC 1.2.4.4). Catalysed by 2-oxoisovalerate dehydrogenase E1 component subunit alpha: H5J25_13055; 2-oxoisovalerate dehydrogenase E1 component subunit beta: H5J25_13060.
  Links 3-Methyl-1-hydroxybutyl-ThPP + Enzyme N6-(lipoyl)lysine and Thiamin diphosphate + [Dihydrolipoyllysine-residue (2-methylpropanoyl)transferase] S-(3-methylbutanoyl)dihydrolipoyllysine. 3-Methyl-1-hydroxybutyl-ThPP + Enzyme N6-(lipoyl)lysine <=> [Dihydrolipoyllysine-residue (2-methylpropanoyl)transferase] S-(3-methylbutanoyl)dihydrolipoyllysine + Thiamin diphosphate (R07602, EC 1.2.4.4). Catalysed by 2-oxoisovalerate dehydrogenase E1 component subunit alpha: H5J25_13055; 2-oxoisovalerate dehydrogenase E1 component subunit beta: H5J25_13060.
  Links Thiamin diphosphate + (S)-3-Methyl-2-oxopentanoic acid and 2-Methyl-1-hydroxybutyl-ThPP. (S)-3-Methyl-2-oxopentanoic acid + Thiamin diphosphate <=> 2-Methyl-1-hydroxybutyl-ThPP + CO2 (R07603, EC 1.2.4.4). Catalysed by 2-oxoisovalerate dehydrogenase E1 component subunit alpha: H5J25_13055; 2-oxoisovalerate dehydrogenase E1 component subunit beta: H5J25_13060.
  Links 2-Methyl-1-hydroxybutyl-ThPP + Enzyme N6-(lipoyl)lysine and Thiamin diphosphate + [Dihydrolipoyllysine-residue (2-methylpropanoyl)transferase] S-(2-methylbutanoyl)dihydrolipoyllysine. 2-Methyl-1-hydroxybutyl-ThPP + Enzyme N6-(lipoyl)lysine <=> [Dihydrolipoyllysine-residue (2-methylpropanoyl)transferase] S-(2-methylbutanoyl)dihydrolipoyllysine + Thiamin diphosphate (R07604, EC 1.2.4.4). Catalysed by 2-oxoisovalerate dehydrogenase E1 component subunit alpha: H5J25_13055; 2-oxoisovalerate dehydrogenase E1 component subunit beta: H5J25_13060.
  [Dihydrolipoyllysine-residue succinyltransferase] S-glutaryldihydrolipoyllysine => Enzyme N6-(dihydrolipoyl)lysine + Glutaryl-CoA. Glutaryl-CoA + Enzyme N6-(dihydrolipoyl)lysine <=> CoA + [Dihydrolipoyllysine-residue succinyltransferase] S-glutaryldihydrolipoyllysine (R02571, EC 2.3.1.61). Catalysed by 2-oxoglutarate dehydrogenase E2 component (dihydrolipoamide succinyltransferase): odhB (H5J25_03670).
  [Dihydrolipoyllysine-residue succinyltransferase] S-succinyldihydrolipoyllysine => Succinyl-CoA + Enzyme N6-(dihydrolipoyl)lysine. Succinyl-CoA + Enzyme N6-(dihydrolipoyl)lysine <=> CoA + [Dihydrolipoyllysine-residue succinyltransferase] S-succinyldihydrolipoyllysine (R02570, EC 2.3.1.61). Catalysed by 2-oxoglutarate dehydrogenase E2 component (dihydrolipoamide succinyltransferase): odhB.

Other genes on the map
  gcvH (H5J25_05525): glycine cleavage system protein GcvH [K02437]

Modules complete in this genome
  Pyruvate oxidation, pyruvate => acetyl-CoA (M00307)
  Lipoic acid biosynthesis, plants and bacteria, octanoyl-ACP => dihydrolipoyl-E2/H (M00881)
